# MIRBASE_MIR8690

Organism: Gossypium raimondii
Source: PlantGSEA

Predicted targets of miR8690

Genes (7):
Gorai.012G044800, Gorai.013G243300, Gorai.006G204000, Gorai.008G168700, Gorai.007G327500, Gorai.008G177300, Gorai.010G178500
